Glycine biosynthesis in Mesobacillus persicus

Class: Amino-acid biosynthesis. Proteins placed by automatic annotation (unreviewed entries).

Sub-pathway: glycine from L-serine
Step 1 of 1: glycine hydroxymethyltransferase (EC 2.1.2.1). Genes: glyA (SAMN05192533_114102, A0A1H8H614)
  (6R)-5,10-methylene-5,6,7,8-tetrahydrofolate + glycine + H2O = (6S)-5,6,7,8-tetrahydrofolate + L-serine [RHEA:15481]
